A KEGG organism pathway
Organism: Hordeum vulgare subsp. vulgare (domesticated barley) (Eukaryotes > Plants > Monocots > Grass family)
Derived from the reference map by orthology, which does not show that the pathway is active here.

[Interactions and regulation (reference wiring, genes placed by orthology)]
* 123398305 [PABPC] activates 123408083 [CNOT7_8].

[Genes]
* 123398234: 6-phosphofructokinase 1 [K00850; EC 2.7.1.11]
* 123400133: 6-phosphofructokinase 1 [K00850; EC 2.7.1.11]
* 123406988: 6-phosphofructokinase 1 [K00850; EC 2.7.1.11]
* 123407276: 6-phosphofructokinase 1 [K00850; EC 2.7.1.11]
* 123430404: 6-phosphofructokinase 1 [K00850; EC 2.7.1.11]
* 123442903: 6-phosphofructokinase 1 [K00850; EC 2.7.1.11]
* 123446765: 6-phosphofructokinase 1 [K00850; EC 2.7.1.11]
* 123395557: enolase 1/2/3 [K01689; EC 4.2.1.11]
* 123400197: enolase 1/2/3 [K01689; EC 4.2.1.11]
* 123400198: enolase 1/2/3 [K01689; EC 4.2.1.11]
* 123405022: enolase 1/2/3 [K01689; EC 4.2.1.11]
* 123409930: enolase 1/2/3 [K01689; EC 4.2.1.11]
* 123428756: enolase 1/2/3 [K01689; EC 4.2.1.11]
* 123449064: enolase 1/2/3 [K01689; EC 4.2.1.11]
* 123424695: ATP-dependent DNA helicase RecQ [K03654; EC 5.6.2.4]
* 123405160: exosome complex component RRP4 homolog [K03679]
* 123451932: exosome complex component CSL4 [K07573]
* 123398966: uncharacterized protein LOC123398966 [K10643; EC 2.3.2.27]
* 123443167: flocculation protein FLO11-like [K10643; EC 2.3.2.27]
* 123449937: exosome complex component RRP41 [K11600]
* 123446909: general negative regulator of transcription subunit 3 isoform X1 [K12580]
* 123408083: probable CCR4-associated factor 1 homolog 11 [K12581]
* 123449790: exosome complex exonuclease DIS3/RRP44 [K12585; EC 3.1.13.-]
* 123447761: exosome complex component RRP43 [K12586]
* 123425183: exosome complex component MTR3 [K12587]
* 123409844: exosome complex component RRP42 [K12589]
* 123395192: exosome complex component RRP46 [K12590]
* 123407459: exosome complex protein LRP1 [K12592]
* 123442659: M-phase phosphoprotein 6, animal type [K12593]
* 123404187: antiviral helicase SKI2 [K12599; EC 5.6.2.6]
* 123438108: superkiller protein 3 [K12600]
* 123448407: WD repeat-containing protein 61 [K12602]
* 123438675: CCR4-NOT transcription complex subunit 1-like [K12604]
* 123399448: CCR4-NOT transcription complex subunit 10 [K12607]
* 123448788: ABC transporter I family member 20 [K12608]
* 123412041: enhancer of mRNA-decapping protein 4-like isoform X1 [K12616]
* 123444512: protein PAT1 homolog 1-like [K12617]
* 123444770: 5'-3' exoribonuclease 2 [K12619; EC 3.1.13.-]
* 123426834: U6 snRNA-associated Sm-like protein LSm1 [K12620]
* 123411046: U6 snRNA-associated Sm-like protein LSm2 [K12621]
* 123443408: U6 snRNA-associated Sm-like protein LSm4 [K12623]
* 123439740: U6 snRNA-associated Sm-like protein LSm5 [K12624]
* 123426544: U6 snRNA-associated Sm-like protein LSm6 [K12625]
* 123410023: sm-like protein LSM7 isoform X1 [K12626]
* 123452804: U6 snRNA-associated Sm-like protein LSm8 [K12627]
* 123398305: polyadenylate-binding protein 8-like [K13126]

The pathway described above: RNA degradation - Hordeum vulgare subsp. vulgare (domesticated barley)
KEGG pathway hvg03018
Class: Genetic Information Processing > Folding, sorting and degradation
